Organism: Ramlibacter agri. Proteins placed by automatic annotation (unreviewed entries).

Member: tRNA (guanine(46)-N(7))-methyltransferase (EC 2.1.1.33). Genes: trmB (HHL11_15210, A0A848H2A5)
  guanosine(46) in tRNA + S-adenosyl-L-methionine = N(7)-methylguanosine(46) in tRNA + S-adenosyl-L-homocysteine [RHEA:42708]

Pathway: N(7)-methylguanine-tRNA biosynthesis (trna modification) in Ramlibacter agri.
